Aromatic Compound degradation in Alkalimonas amylolytica CGMCC 1 3430
Subsystem of EMBL GEMs Alkalimonas amylolytica CGMCC 1 3430, a genome-scale metabolic model of Alkalimonas amylolytica CGMCC 1 3430. It holds 4 reactions and 2 genes.
The model file names no subsystems; reactions are grouped by the subsystem or pathway that their identifiers have in BiGG, VMH, KEGG or MetaCyc, so a group may be only a fragment of its pathway.

reaction | equation | compartment | EC | gene rule | PMID
BCOALIG: Benzoate CoA ligase | ATP + CoA + 4 H+ + Benzoate → AMP + Diphosphate + Benzoyl-CoA | cytosol | 6.2.1.25 | WP_091341202.1 | -
SUCBZT1: Succinyl:benzoate CoA transferase | 4 H+ + Succinyl-CoA + Benzoate ⇌ Succinate + Benzoyl-CoA | cytosol | - | WP_091343894.1 | -
SUCBZT2: Succinyl:4-hydroxybenzoate CoA transferase | 4-Hydroxybenzoate + Succinyl-CoA ⇌ Succinate + 4 hydroxybenoyl CoA | cytosol | - | WP_091343894.1 | -
BCOALIG2: 4-hydroxybenzoate--coenzyme A ligase | 4-Hydroxybenzoate + ATP + CoA → AMP + Diphosphate + 4 hydroxybenoyl CoA | cytosol | 6.2.1.27 | WP_091341202.1 | -